CTP biosynthesis via salvage pathway in Segatella oulorum F0390

Class: Pyrimidine metabolism. Proteins placed by automatic annotation (unreviewed entries).

Sub-pathway: CTP from cytidine
Step 1 of 3: uridine/cytidine kinase (EC 2.7.1.48). Genes: udk (HMPREF9431_00184, G1W8N3)
  uridine + ATP = UMP + ADP + H(+) [RHEA:16825]
  cytidine + ATP = CMP + ADP + H(+) [RHEA:24674]
